A KEGG organism pathway
Organism: Rhodophyticola sp. CCM32 (Prokaryotes > Bacteria > Alphaproteobacteria > Rhodophyticola)
Derived from the reference map by orthology, which does not show that the pathway is active here.

## Genes
- E2K80_00490: transporter [K12340]
- secD (E2K80_01455): protein translocase subunit SecD [K03072]
- secF (E2K80_01460): protein translocase subunit SecF [K03074]
- secE (E2K80_17580): preprotein translocase subunit SecE [K03073]
- secG (E2K80_01715): preprotein translocase subunit SecG [K03075]
- secY (E2K80_17805): preprotein translocase subunit SecY [K03076]
- yidC (E2K80_17920): membrane protein insertase YidC [K03217]
- secA (E2K80_16320): preprotein translocase subunit SecA [K03070; EC 7.4.2.8]
- ftsY (E2K80_05035): signal recognition particle-docking protein FtsY [K03110]
- secB (E2K80_16090): protein-export chaperone SecB [K03071]
- E2K80_13080: signal recognition particle protein [K03106; EC 3.6.5.4]
- tatA (E2K80_05005): twin-arginine translocase TatA/TatE family subunit [K03116]
- tatB (E2K80_05010): twin-arginine translocase subunit TatB [K03117]
- tatC (E2K80_05015): twin-arginine translocase subunit TatC [K03118]
- E2K80_04725: type IV secretion system protein [K03201]

This pathway is Bacterial secretion system - Rhodophyticola sp. CCM32.
KEGG pathway boo03070
Class: Environmental Information Processing > Membrane transport

Gram-negative bacteria secrete a wide range of proteins whose functions include biogenesis of organelles, such as pilli and flagella, nutrient acquisition, virulence, and efflux of drugs and other toxins. Six distinct secretion systems have been shown to mediate protein export through the inner and outer membranes of Gram-negative bacteria. These pathways are highly conserved throughout the Gram-negative bacterial species. In Gram-positive bacteria, secreted proteins are commonly translocated across the single membrane by the Sec pathway or the two-arginine (Tat) pathway.
